Fructose and mannose metabolism - Xiamenia xianingshaonis
KEGG pathway ebz00051
Organism: Xiamenia xianingshaonis (Prokaryotes > Bacteria > Actinomycetota > Xiamenia)
Genes are placed on KEGG's reference pathway by orthology. The organism may not use every step.
Class: Metabolism > Carbohydrate metabolism

Reactions
- D-Fructose 6-phosphate => D-Fructose 1,6-bisphosphate. ATP + D-Fructose 6-phosphate <=> ADP + D-Fructose 1,6-bisphosphate (R00756, EC 2.7.1.11). Catalysed by ATP-dependent phosphofructokinase / diphosphate-dependent phosphofructokinase: J7S26_06355.
- D-Fructose 1,6-bisphosphate => D-Fructose 6-phosphate. D-Fructose 1,6-bisphosphate + H2O <=> D-Fructose 6-phosphate + Orthophosphate (R00762, EC 3.1.3.11). Catalysed by fructose-1,6-bisphosphatase III: J7S26_03260.
- D-Fructose 6-phosphate <=> D-Fructose 1,6-bisphosphate. Diphosphate + D-Fructose 6-phosphate <=> Orthophosphate + D-Fructose 1,6-bisphosphate (R00764, EC 2.7.1.90). Catalysed by ATP-dependent phosphofructokinase / diphosphate-dependent phosphofructokinase: J7S26_06355.
- D-Fructose 1,6-bisphosphate <=> D-Glyceraldehyde 3-phosphate. D-Fructose 1,6-bisphosphate <=> Glycerone phosphate + D-Glyceraldehyde 3-phosphate (R01068, EC 4.1.2.13). Catalysed by fructose-bisphosphate aldolase / 6-deoxy-5-ketofructose 1-phosphate synthase: J7S26_07675.
- D-Glyceraldehyde 3-phosphate <=> Glycerone phosphate (R01015, EC 5.3.1.1). Catalysed by triosephosphate isomerase (TIM): J7S26_02410.
- D-Fructose 1-phosphate <=> Glycerone phosphate + D-Glyceraldehyde (R02568, EC 4.1.2.13). Catalysed by fructose-bisphosphate aldolase / 6-deoxy-5-ketofructose 1-phosphate synthase: J7S26_07675.
- D-Allose 6-phosphate <=> D-Allulose 6-phosphate (R09030, EC 5.3.1.6). Catalysed by ribose 5-phosphate isomerase B: rpiB (J7S26_01650).
